Protein ubiquitination in Fonsecaea pedrosoi CBS 271.37

Class: Protein modification. Proteins placed by automatic annotation (unreviewed entries).

Other members. Genes: Z517_09702 (A0A0D2DHS4), Z517_07418 (A0A0D2DSG0), Z517_05333 (A0A0D2DWS3), Z517_03781 (A0A0D2E3E6), Z517_01641 (A0A0D2E7X1), Z517_01939 (A0A0D2E8W6), Z517_10737 (A0A0D2ENR6), Z517_10857 (A0A0D2EP09), Z517_07700 (A0A0D2EUE7), Z517_04477 (A0A0D2F486), Z517_09844 (A0A0D2G9K6), Z517_07309 (A0A0D2GIR2), Z517_02738 (A0A0D2GR97), Z517_01165 (A0A0D2GXF3), Z517_01911 (A0A0D2GZV2), Z517_08748 (A0A0D2H2R4), Z517_01232 (A0A0D2H4M8)
